Isopentenyl diphosphate biosynthesis via DXP pathway in Syntrophotalea acetylenivorans

Class: Isoprenoid biosynthesis. Proteins placed by automatic annotation (unreviewed entries).

Sub-pathway: isopentenyl diphosphate from 1-deoxy-D-xylulose 5-phosphate
Step 1 of 6: 1-deoxy-D-xylulose-5-phosphate reductoisomerase (EC 1.1.1.267). Genes: dxr (A7E78_04940, A0A1L3GMT8)
  2-C-methyl-D-erythritol 4-phosphate + NADP(+) = 1-deoxy-D-xylulose 5-phosphate + NADPH + H(+) [RHEA:13717]
Step 2 of 6: 2-C-methyl-D-erythritol 4-phosphate cytidylyltransferase (EC 2.7.7.60). Genes: ispD (A7E78_10605, A0A1L3GRH8)
  2-C-methyl-D-erythritol 4-phosphate + CTP + H(+) = 4-CDP-2-C-methyl-D-erythritol + diphosphate [RHEA:13429]
Step 3 of 6: 4-(cytidine 5'-diphospho)-2-C-methyl-D-erythritol kinase (EC 2.7.1.148). Genes: ispE (A7E78_00665, A0A1L3GKU0)
  4-CDP-2-C-methyl-D-erythritol + ATP = 4-CDP-2-C-methyl-D-erythritol 2-phosphate + ADP + H(+) [RHEA:18437]
Step 4 of 6: 2-C-methyl-D-erythritol 2,4-cyclodiphosphate synthase (EC 4.6.1.12). Genes: ispF (A7E78_10610, A0A1L3GTK0)
  4-CDP-2-C-methyl-D-erythritol 2-phosphate = 2-C-methyl-D-erythritol 2,4-cyclic diphosphate + CMP [RHEA:23864]
Step 5 of 6: (E)-4-hydroxy-3-methylbut-2-enyl-diphosphate synthase (flavodoxin) (EC 1.17.7.3). Genes: ispG (A7E78_12675, A0A1L3GRS2)
  (2E)-4-hydroxy-3-methylbut-2-enyl diphosphate + oxidized [flavodoxin] + H2O + 2 H(+) = 2-C-methyl-D-erythritol 2,4-cyclic diphosphate + reduced [flavodoxin] [RHEA:43604]
Step 6 of 6: 4-hydroxy-3-methylbut-2-enyl diphosphate reductase (EC 1.17.7.4). Genes: ispH (A7E78_04265, A0A1L3GMK1)
  isopentenyl diphosphate + 2 oxidized [2Fe-2S]-[ferredoxin] + H2O = (2E)-4-hydroxy-3-methylbut-2-enyl diphosphate + 2 reduced [2Fe-2S]-[ferredoxin] + 2 H(+) [RHEA:24488]
  dimethylallyl diphosphate + 2 oxidized [2Fe-2S]-[ferredoxin] + H2O = (2E)-4-hydroxy-3-methylbut-2-enyl diphosphate + 2 reduced [2Fe-2S]-[ferredoxin] + 2 H(+) [RHEA:24825]
